Organism: Sequoiadendron giganteum
Source: MapMan bin assignment (PLAZA 5.0)

Genes assigned to this bin (5):
SEGI_33913, SEGI_19961, SEGI_28871, SEGI_30765, SEGI_17033

MapMan bin: Enzyme classification > EC_1 oxidoreductases > EC_1.4 oxidoreductase acting on CH-NH2 group of donor
Identifier: 50.1.4
Parent bin: Enzyme classification > EC_1 oxidoreductases
